L-histidine degradation into L-glutamate in Neptunomonas qingdaonensis

Class: Amino-acid degradation. Proteins placed by automatic annotation (unreviewed entries).

Sub-pathway: N-formimidoyl-L-glutamate from L-histidine
Step 1 of 3: histidine ammonia-lyase (EC 4.3.1.3). Genes: hutH (SAMN05216175_10770, A0A1I2S1D8)
  L-histidine = trans-urocanate + NH4(+) [RHEA:21232]
Step 2 of 3: urocanate hydratase (EC 4.2.1.49). Genes: hutU (SAMN05216175_10769, A0A1I2S1Q2)
  4-imidazolone-5-propanoate = trans-urocanate + H2O [RHEA:13101]
Step 3 of 3: imidazolonepropionase (EC 3.5.2.7). Genes: hutI (SAMN05216175_10767, A0A1I2S1L2)
  4-imidazolone-5-propanoate + H2O = N-formimidoyl-L-glutamate [RHEA:23660]

Sub-pathway: L-glutamate from N-formimidoyl-L-glutamate (hydrolase route)
Step 1 of 1: formimidoylglutamase (EC 3.5.3.8). Genes: hutG (SAMN05216175_10768, A0A1I2S9C3)
  N-formimidoyl-L-glutamate + H2O = formamide + L-glutamate [RHEA:22492]
